Inorganic Ion Transport and Metabolism in Traorella massiliensis Marseille P3110
Subsystem of EMBL GEMs Traorella massiliensis Marseille P3110, a genome-scale metabolic model of Traorella massiliensis Marseille P3110. It holds 22 reactions and 7 genes.
The model file names no subsystems; reactions are grouped by the subsystem or pathway that their identifiers have in BiGG, VMH, KEGG or MetaCyc, so a group may be only a fragment of its pathway.

1. Cadmium (+2) transport in via permease (no H+)
   Cadmium [periplasm] → Cadmium [cytosol]
   Genes: WP_071441206.1

2. Chloride transport out via proton antiport (2:1) (periplasm)
   H+ [cytosol] + 2 Chloride [periplasm] → 2 Chloride [cytosol] + H+ [periplasm]
   Genes: WP_071442705.1

3. Copper transport in via permease (no H+)
   Cu2+ [periplasm] → Cu2+ [cytosol]
   Genes: WP_071441206.1

4. Iron (+2) transport in via permease (no H+)
   Fe2+ [periplasm] → Fe2+ [cytosol]
   Genes: WP_071441206.1

5. Fe-enterobactin transport via ABC system (periplasm), EC 3.6.3.34
   ATP [cytosol] + H2O [cytosol] + Fe-enterobactin [periplasm] → ADP [cytosol] + Fe-enterobactin [cytosol] + H+ [cytosol] + Phosphate [cytosol]

6. Fe-enterobactin reduction (Fe(III)-unloading)
   2 Fe-enterobactin + Reduced FMN → 2 Enterochelin + 2 Fe2+ + FMN + 2 H+  (cytosol)

7. Enterochelin transport (secretion periplasm)
   Enterochelin [periplasm] + H+ [periplasm] → H+ [cytosol] + Enterochelin [extracellular space]

8. Hydrogen sulfide oxidation
   Hydrogen sulfide + 2 O2 → 2 H+ + Sulfate  (cytosol)

9. Potassium transport in via proton symport (periplasm)
   H+ [periplasm] + Potassium [periplasm] → H+ [cytosol] + Potassium [cytosol]
   Genes: WP_071441369.1

10. Magnesium (Mg+2) ABC transporter (ubtake, periplasm), EC 3.6.3.2
   ATP [cytosol] + H2O [cytosol] + Magnesium [periplasm] → ADP [cytosol] + H+ [cytosol] + Magnesium [cytosol] + Phosphate [cytosol]
   Genes: WP_071440690.1 or WP_071442374.1

11. Manganese transport in via permease (no H+)
   Mn2+ [periplasm] → Mn2+ [cytosol]
   Genes: WP_071441206.1

12. Ammonia reversible transport (periplasm)
   Ammonium [periplasm] ⇌ Ammonium [cytosol]
   Genes: none (spontaneous)

13. Phosphate reversible transport via symport (periplasm)
   H+ [periplasm] + Phosphate [periplasm] ⇌ H+ [cytosol] + Phosphate [cytosol]
   Genes: WP_071441004.1

14. Salmochelin S4 Fe III transport via ABC system periplasm
   ATP [cytosol] + H2O [cytosol] + Salmochelin-S4-Fe-III [periplasm] → ADP [cytosol] + H+ [cytosol] + Phosphate [cytosol] + Salmochelin-S4-Fe-III [cytosol]

15. Salmochelin S4 Fe III reduction Fe III unloading
   Reduced FMN + 2 Salmochelin-S4-Fe-III → 2 Fe2+ + FMN + 2 H+ + 2 Salmochelin-S4  (cytosol)

16. Salmochelin S4 transport secretion periplasm
   H+ [periplasm] + Salmochelin-S4 [periplasm] → H+ [cytosol] + Salmochelin-S4 [extracellular space]

17. Cobalt (Co+2) ABC transporter (periplasm)
   ATP [cytosol] + Co2+ [cytosol] + H2O [cytosol] → ADP [cytosol] + H+ [cytosol] + Phosphate [cytosol] + Co2+ [periplasm]

18. Cobalt transport in via permease (no H+)
   Co2+ [periplasm] → Co2+ [cytosol]
   Genes: WP_071441206.1

19. Nickle (Ni+2) ABC transporter (periplasm), EC 3.6.3.24
   ATP [cytosol] + H2O [cytosol] + Nickel [cytosol] → ADP [cytosol] + H+ [cytosol] + Phosphate [cytosol] + Nickel [periplasm]

20. Nickel transport via ABC system (uptake, periplasm), EC 3.6.3.24
   ATP [cytosol] + H2O [cytosol] + Nickel [periplasm] → ADP [cytosol] + H+ [cytosol] + Nickel [cytosol] + Phosphate [cytosol]
   Genes: WP_071440690.1

21. Zinc (Zn+2) ABC transporter, efflux (periplasm), EC 3.6.3.5
   ATP [cytosol] + H2O [cytosol] + Zinc [cytosol] → ADP [cytosol] + H+ [cytosol] + Phosphate [cytosol] + Zinc [periplasm]
   Genes: WP_071440975.1

22. Zinc transport in via permease (no H+)
   Zinc [periplasm] → Zinc [cytosol]
   Genes: WP_071441206.1